1,3-propanediol biosynthesis (engineered) in Saccharina japonica
Subsystem of 16bestgem Saccharina japonica, a genome-scale metabolic model of Saccharina japonica. It holds 6 reactions and 33 genes.

- D-glucopyranose + ATP => ADP + H+ + D-glucopyranose 6-phosphate in the cytosol. hexokinase, encoded by (SJ13355) or (SJ04919) or (SJ07672) or (SJ19906) or (SJ12224).
- α-D-glucose 6-phosphate <=> β-D-fructofuranose 6-phosphate in the cytosol. beta-D-Glucose 6-phosphate ketol-isomerase, encoded by (SJ08179) or (SJ00085) or (SJ05004) or (SJ06599) or (SJ00085 and SJ08179).
- ATP + β-D-fructofuranose 6-phosphate => H+ + ADP + β-D-fructofuranose 1,6-bisphosphate in the cytosol. 6-phosphofructokinase, encoded by (SJ02434 and SJ04582) or (SJ02434) or (SJ21911) or (SJ04582) or (SJ06011) or (SJ16394).
- β-D-fructofuranose 1,6-bisphosphate <=> D-glyceraldehyde 3-phosphate + glycerone phosphate in the cytosol. 1,6-Diphosphofructose aldolase, encoded by (SJ12479) or (SJ13560) or (SJ09569 and SJ09130) or (SJ21513) or (SJ22520) or (SJ17481) or (SJ00623) or (SJ02885) or (SJ09130) or (SJ09569) or (SJ00903) or (SJ12479 and SJ22520) or (SJ16350 and SJ16351) or (SJ17964).
- glycerone phosphate + NADH + H+ => NAD+ + sn-glycerol 3-phosphate in the cytosol. sn-Glycerol-3-phosphate:NAD+ 2-oxidoreductase, encoded by (SJ16475) or (SJ22355) or (SJ04435) or (SJ00878) or (SJ00344 and SJ00878) or (SJ00344).
- sn-glycerol 3-phosphate + H2O => glycerol + phosphate in the cytosol. glycerol-1-phosphatase, encoded by SJ19426.

Genes: SJ16475, SJ22355, SJ04435, SJ00878, SJ00344, SJ02434, SJ04582, SJ21911, SJ06011, SJ16394, SJ12479, SJ13560, SJ09569, SJ09130, SJ21513, SJ22520, SJ17481, SJ00623, SJ02885, SJ00903, SJ16350, SJ16351, SJ17964, SJ13355, SJ04919, SJ07672, SJ19906, SJ12224, SJ08179, SJ00085, SJ05004, SJ06599, SJ19426